38290.32 (emmamglass/ProbioticsAndWomensHealth): beta-Alanine metabolism
Organism: Corynebacterium macginleyi
4 reactions and 5 genes.
The model file names no subsystems; reactions are grouped by the subsystem or pathway that their identifiers have in BiGG, VMH, KEGG or MetaCyc, so a group may be only a fragment of its pathway.
Identifiers like dex:HWD60_13890 are KEGG genes, often of other species, which seem to stand in for this genome's matching genes.

1. 3-Hydroxypropionyl-CoA hydro-lyase (rxn32064_c), EC 4.2.1.116, 4.2.1.17
   3-Hydroxypropanoyl-CoA <=> Acrylyl-CoA + H2O  (cytosol)
   Genes: dex:HWD60_13890 or ccj:UL81_03965

2. Propanoyl-Coa:(Acceptor) 2,3-Oxidoreductase (rxn32155_c), EC 1.3.99.3
   Acrylyl-CoA + FADH2 => FAD + Propionyl-CoA  (cytosol)
   Genes: boz:DBV39_08730

3. 3-aminopropanal:NAD+ oxidoreductase (rxn31895_c), EC 1.2.1.-, 1.2.1.19, 1.2.1.3
   3-Aminopropanal + H2O + NAD <=> beta-Alanine + NADH + 2 H+  (cytosol)
   Genes: sld:T261_0279

4. Pantoate:Beta-Alanine Ligase (Amp-Forming) (rxn35352_c), EC 6.3.2.1
   Pantoate + ATP + beta-Alanine => PPi + AMP + 2 H+ + PAN  (cytosol)
   Genes: cee:CENDO_09975